# Redox homeostasis > glutathione-based redox regulation > glutathione biosynthesis

Organism: Erigeron canadensis
Source: MapMan bin assignment (PLAZA 5.0)

Redox homeostasis > glutathione-based redox regulation > glutathione biosynthesis > gamma-glutamyl:cysteine ligase (1):
ECA246G1277

Redox homeostasis > glutathione-based redox regulation > glutathione biosynthesis > glutathione synthetase (GS) (2):
ECA238G1346, ECA238G2357

Identifier: 10.3.1
Parent bin: Redox homeostasis > glutathione-based redox regulation
Child terms with annotated genes: Redox homeostasis > glutathione-based redox regulation > glutathione biosynthesis > gamma-glutamyl:cysteine ligase (1); Redox homeostasis > glutathione-based redox regulation > glutathione biosynthesis > glutathione synthetase (GS) (2)
